Protein pupylation in Nocardioides panzhihuensis

Class: Protein modification. Proteins placed by automatic annotation (unreviewed entries).

Other members. Genes: pafA (BJ988_002292, A0A7Z0IS39)
